A KEGG organism pathway
Organism: Piliocolobus tephrosceles (Ugandan red Colobus) (Eukaryotes > Animals > Mammals > Primates)
The steps and any description are KEGG's general ones. This genome's genes are matched to them by orthology.

[Reactions]
L-Cysteine => 3-Sulfino-L-alanine. L-Cysteine + Oxygen <=> 3-Sulfino-L-alanine (R00893, EC 1.13.11.20). Catalysed by cysteine dioxygenase: CDO1 (111530358).
L-Cysteate => Taurine. L-Cysteate <=> Taurine + CO2 (R01682, EC 4.1.1.15, 4.1.1.29). Catalysed by glutamate decarboxylase: GAD2 (111528168); sulfinoalanine decarboxylase / aspartate 1-decarboxylase: GADL1 (111526546), CSAD (111541941).
Taurine => 5-L-Glutamyl-taurine. (5-L-Glutamyl)-peptide + Taurine <=> Peptide + 5-L-Glutamyl-taurine (R01687, EC 2.3.2.2). Catalysed by gamma-glutamyltranspeptidase / glutathione hydrolase: GGT6 (111521359), GGT7 (111548168); gamma-glutamyltranspeptidase / glutathione hydrolase / leukotriene-C4 hydrolase: GGT5 (111522029), 111530563.
Taurine => Taurocholate. Choloyl-CoA + Taurine <=> CoA + Taurocholate (R03720, EC 2.3.1.65). Catalysed by bile acid-CoA:amino acid N-acyltransferase: BAAT (111536312).
3-Sulfino-L-alanine => Hypotaurine. 3-Sulfino-L-alanine <=> Hypotaurine + CO2 (R02466, EC 4.1.1.15, 4.1.1.29). Catalysed by glutamate decarboxylase: GAD2; sulfinoalanine decarboxylase / aspartate 1-decarboxylase: GADL1, CSAD.
Hypotaurine => Taurine. Hypotaurine + NADPH + H+ + Oxygen <=> Taurine + NADP+ + H2O (R12959, EC 1.8.1.-). Catalysed by dimethylaniline monooxygenase (N-oxide forming) / hypotaurine monooxygenase: FMO5 (111527235), 111539216, FMO2 (111539219), FMO1 (111539220), 111539252, FMO4 (111539331).
Cysteamine => Hypotaurine. Cysteamine + Oxygen <=> Hypotaurine (R02467, EC 1.13.11.19). Catalysed by cysteamine dioxygenase: ADO (111537960).

The pathway described above: Taurine and hypotaurine metabolism - Piliocolobus tephrosceles (Ugandan red Colobus)
KEGG pathway pteh00430
Class: Metabolism > Metabolism of other amino acids
